Organism: Arabidopsis thaliana
Source: MapMan bin assignment (Mercator4 X4, Ensembl Plants 39)

Genes assigned to this bin (1):
- STN8 (Protein kinase superfamily protein)

MapMan bin: Photosynthesis > photophosphorylation > photosystem II > photosynthetic acclimation > phosphorylation/dephosphorylation > STN8 kinase
Identifier: 1.1.1.4.1.2
Parent bin: Photosynthesis > photophosphorylation > photosystem II > photosynthetic acclimation > phosphorylation/dephosphorylation
